Organism: Algoriphagus aquaeductus. Proteins placed by automatic annotation (unreviewed entries).

Other members. Genes: CLV31_105106 (A0A326RUH9)

Pathway: UDP-alpha-D-xylose biosynthesis (nucleotide-sugar biosynthesis) in Algoriphagus aquaeductus.
